CDP-diacylglycerol biosynthesis in Candidatus Nitrosacidicoccus tergens

Class: Phospholipid metabolism. Proteins placed by automatic annotation (unreviewed entries).

Sub-pathway: CDP-diacylglycerol from sn-glycerol 3-phosphate
Step 3 of 3: phosphatidate cytidylyltransferase (EC 2.7.7.41). Genes: NSCAC_0404 (A0A7G1Q8C8)
  a 1,2-diacyl-sn-glycero-3-phosphate + CTP + H(+) = a CDP-1,2-diacyl-sn-glycerol + diphosphate [RHEA:16229]
